Regulon: Manes.17G009200 targets
Species: Manihot esculenta
Database: PlantRegMap
Method: promoter motif matches that lie in conserved elements or pass the FunTFBS conservation filter

Targets with a functional binding site (FunTFBS) (4):
Manes.03G184200, Manes.08G144600, Manes.16G127100, Manes.18G099600

Targets with a motif in a conserved element (49):
Manes.11G049400, Manes.18G002300, Manes.11G016300, Manes.14G107800, Manes.09G176300, Manes.10G077800, Manes.13G015200, Manes.13G098100, Manes.01G273700, Manes.02G005500, Manes.13G128300, Manes.05G168600, Manes.04G089800, Manes.15G077500, Manes.18G025800, Manes.13G126400, Manes.14G086100, Manes.14G098300, Manes.15G148000, Manes.02G040400, Manes.08G138300, Manes.11G068500, Manes.11G160700, Manes.05G056100, Manes.02G021100,
Manes.04G015800, Manes.09G139300, Manes.02G214500, Manes.12G100300, Manes.06G168300, Manes.09G139100, Manes.09G173800, Manes.13G033200, Manes.06G052100, Manes.08G149600, Manes.09G032700, Manes.18G120500, Manes.18G002200, Manes.04G138100, Manes.13G126300, Manes.03G162800, Manes.13G051000, Manes.11G028100, Manes.05G043500, Manes.18G115100, Manes.12G100200, Manes.04G026800, Manes.11G052700, Manes.10G022000
